# Xylene degradation - Lysobacter yananisis
KEGG pathway lya00622
Organism: Lysobacter yananisis (Prokaryotes > Bacteria > other Gammaproteobacteria > Lysobacter)
Genes are placed on KEGG's reference pathway by orthology. The organism may not use every step.
Class: Metabolism > Xenobiotics biodegradation and metabolism

## Reactions
2-Hydroxy-5-methyl-cis,cis-muconic semialdehyde => 2-Hydroxy-5-methyl-cis,cis-muconate. 2-Hydroxy-5-methyl-cis,cis-muconic semialdehyde + NAD+ + H2O <=> 2-Hydroxy-5-methyl-cis,cis-muconate + NADH + H+ (R05353, EC 1.2.1.85). Catalysed by aminomuconate-semialdehyde/2-hydroxymuconate-6-semialdehyde dehydrogenase: RDV84_19010.
2-Hydroxy-5-methyl-cis,cis-muconate <=> 2-Oxo-5-methyl-cis-muconate (R05389, EC 5.3.2.6). Catalysed by 4-oxalocrotonate tautomerase: RDV84_08805.
